Amino acid metabolism > glutamate group amino acid biosynthesis > glutamate-derived amino acids > ornithine
Spirodela polyrhiza, MapMan bin assignment (MapMan store resource 545)

Identifier: 4.1.1.1
Parent bin: Amino acid metabolism > glutamate group amino acid biosynthesis > glutamate-derived amino acids
Child terms with annotated genes: Amino acid metabolism > glutamate group amino acid biosynthesis > glutamate-derived amino acids > ornithine > N-acetylglutamate synthase (1); Amino acid metabolism > glutamate group amino acid biosynthesis > glutamate-derived amino acids > ornithine > N-acetylglutamate kinase (1); Amino acid metabolism > glutamate group amino acid biosynthesis > glutamate-derived amino acids > ornithine > N-acetylglutamate-5-phosphate reductase (1); Amino acid metabolism > glutamate group amino acid biosynthesis > glutamate-derived amino acids > ornithine > N2-acetylornithine aminotransferase (1); Amino acid metabolism > glutamate group amino acid biosynthesis > glutamate-derived amino acids > ornithine > N2-acetylornithine:glutamate acetyltransferase (1); Amino acid metabolism > glutamate group amino acid biosynthesis > glutamate-derived amino acids > ornithine > N2-acetylornithine deacetylase (1)

Amino acid metabolism > glutamate group amino acid biosynthesis > glutamate-derived amino acids > ornithine > N-acetylglutamate synthase (1):
- spipo3g0104000

Amino acid metabolism > glutamate group amino acid biosynthesis > glutamate-derived amino acids > ornithine > N-acetylglutamate kinase (1):
spipo17g0023100

Amino acid metabolism > glutamate group amino acid biosynthesis > glutamate-derived amino acids > ornithine > N-acetylglutamate-5-phosphate reductase (1):
- spipo2g0119600

Amino acid metabolism > glutamate group amino acid biosynthesis > glutamate-derived amino acids > ornithine > N2-acetylornithine aminotransferase (1):
spipo1g0100800

Amino acid metabolism > glutamate group amino acid biosynthesis > glutamate-derived amino acids > ornithine > N2-acetylornithine:glutamate acetyltransferase (1):
- spipo22g0036200

Amino acid metabolism > glutamate group amino acid biosynthesis > glutamate-derived amino acids > ornithine > N2-acetylornithine deacetylase (1):
- spipo5g0061300
